EMBL GEMs Mizugakiibacter sediminis skMP5: Amino Acid Metabolism
Organism: Mizugakiibacter sediminis skMP5
4 reactions and 3 genes.
The model file names no subsystems; reactions are grouped by the subsystem or pathway that their identifiers have in BiGG, VMH, KEGG or MetaCyc, so a group may be only a fragment of its pathway.

reaction | equation | compartment | EC | gene rule | PMID
ALAD_L: L-alanine dehydrogenase | L-Alanine + H2O + NAD+ -> H+ + NADH + Ammonium + Pyruvate | cytosol | 1.4.1.1 | WP_062537582.1 | -
PUTA3 | L-Glutamate 5-semialdehyde + H2O + NAD+ -> L-Glutamate + 2 H+ + NADH | cytosol | 1.2.1.88 | WP_062538050.1 | -
ORNTAC: Ornithine transacetylase | N2-Acetyl-L-ornithine + L-Glutamate <-> N-Acetyl-L-glutamate + Ornithine | cytosol | 2.3.1.35 | WP_062534196.1 | -
STPT1: Phosphoserine:homoserine phosphotransferase | L-Homoserine + O-Phospho-L-serine -> O-Phospho-L-homoserine + L-Serine | cytosol | - | - | -